# Ether lipid metabolism - Daphnia pulex (common water flea)
KEGG pathway dpx00565
Organism: Daphnia pulex (common water flea) (Eukaryotes > Animals > other Arthropods > Crustaceans)
Derived from the reference map by orthology, which does not show that the pathway is active here.
Class: Metabolism > Lipid metabolism

Sulfoglycolipids biosynthesis, ceramide/1-alkyl-2-acylglycerol => sulfatide/seminolipid (module M00067, complete in this genome)
(1) N-Acylsphingosine => Galactosylceramide. UDP-alpha-D-galactose + N-Acylsphingosine <=> UDP + Galactosylceramide (R01500, EC 2.4.1.47). Catalysed by ceramide galactosyltransferase: DAPPUDRAFT_49730.
(2) Galactosylceramide => Sulfatide. 3'-Phosphoadenylyl sulfate + Galactosylceramide <=> Adenosine 3',5'-bisphosphate + Sulfatide (R04017, EC 2.8.2.11). Catalysed by galactosylceramide sulfotransferase: DAPPUDRAFT_241559.
(3) New starting compound: 1-Alkyl-2-acylglycerol => Galactosyl-1-alkyl-2-acylglycerol. 1-Alkyl-2-acylglycerol + UDP-alpha-D-galactose <=> Galactosyl-1-alkyl-2-acylglycerol + UDP (R10804, EC 2.4.1.47). Catalysed by ceramide galactosyltransferase: DAPPUDRAFT_49730.
(4) Galactosyl-1-alkyl-2-acylglycerol => Seminolipid. 3'-Phosphoadenylyl sulfate + Galactosyl-1-alkyl-2-acylglycerol <=> Adenosine 3',5'-bisphosphate + Seminolipid (R10805, EC 2.8.2.11). Catalysed by galactosylceramide sulfotransferase: DAPPUDRAFT_241559.

Further reactions
  1-(1-Alkenyl)-sn-glycero-3-phosphocholine => sn-Glycero-3-phosphocholine. 1-(1-Alkenyl)-sn-glycero-3-phosphocholine + H2O <=> Aldehyde + sn-Glycero-3-phosphocholine (R02745, EC 3.3.2.2). Catalysed by alkenylglycerophosphocholine hydrolase: DAPPUDRAFT_305610.
  sn-Glycero-3-phosphoethanolamine => 1-(1-Alkenyl)-sn-glycero-3-phosphoethanolamine. 1-(1-Alkenyl)-sn-glycero-3-phosphoethanolamine + H2O <=> Aldehyde + sn-Glycero-3-phosphoethanolamine (R03415, EC 3.3.2.2). Catalysed by alkenylglycerophosphocholine hydrolase: DAPPUDRAFT_305610.
  O-1-Alk-1-enyl-2-acyl-sn-glycero-3-phosphoethanolamine => 1-(1-Alkenyl)-sn-glycero-3-phosphoethanolamine. O-1-Alk-1-enyl-2-acyl-sn-glycero-3-phosphoethanolamine + H2O <=> 1-(1-Alkenyl)-sn-glycero-3-phosphoethanolamine + Carboxylate (R07379, EC 3.1.1.4). Catalysed by secretory phospholipase A2: DAPPUDRAFT_225232, DAPPUDRAFT_301339, PLA2G2A (DAPPUDRAFT_309533), DAPPUDRAFT_312219, DAPPUDRAFT_54121, PLA2 (DAPPUDRAFT_5959), PLA2G12B (DAPPUDRAFT_98239), PLA2G12A (DAPPUDRAFT_98240), DAPPUDRAFT_99965.
  1-(1-Alkenyl)-sn-glycero-3-phosphoethanolamine => 1-(1-Alkenyl)-sn-glycerol. 1-(1-Alkenyl)-sn-glycero-3-phosphoethanolamine + H2O <=> 1-(1-Alkenyl)-sn-glycerol + Ethanolamine phosphate (R07380, EC 3.1.4.-). Catalysed by ectonucleotide pyrophosphatase/phosphodiesterase family member 6: DAPPUDRAFT_31637.
  1-(1-Alkenyl)-sn-glycero-3-phosphoethanolamine => 1-(1-Alkenyl)-sn-glycero-3-phosphate. 1-(1-Alkenyl)-sn-glycero-3-phosphoethanolamine + H2O <=> 1-(1-Alkenyl)-sn-glycero-3-phosphate + Ethanolamine (R07388, EC 3.1.4.39). Catalysed by lysophospholipase D: DAPPUDRAFT_308879.
  O-1-Alk-1-enyl-2-acyl-sn-glycero-3-phosphoethanolamine <=> 1-Alkenyl-2-acylglycerol. O-1-Alk-1-enyl-2-acyl-sn-glycero-3-phosphoethanolamine + CMP <=> 1-Alkenyl-2-acylglycerol + CDP-ethanolamine (R07384, EC 2.7.8.1). Catalysed by ethanolaminephosphotransferase: DAPPUDRAFT_301943; choline/ethanolamine phosphotransferase: DAPPUDRAFT_60250.
  O-1-Alk-1-enyl-2-acyl-sn-glycero-3-phosphoethanolamine => 2-Acyl-1-(1-alkenyl)-sn-glycero-3-phosphate. O-1-Alk-1-enyl-2-acyl-sn-glycero-3-phosphoethanolamine + H2O <=> 2-Acyl-1-(1-alkenyl)-sn-glycero-3-phosphate + Ethanolamine (R07385, EC 3.1.4.4). Catalysed by phospholipase D1/2: DAPPUDRAFT_56427; phospholipase D3/4: DAPPUDRAFT_314798.
  1-Alkyl-2-acetyl-sn-glycerol => 2-Acetyl-1-alkyl-sn-glycero-3-phosphocholine. CDP-choline + 1-Alkyl-2-acetyl-sn-glycerol <=> CMP + 2-Acetyl-1-alkyl-sn-glycero-3-phosphocholine (R04321, EC 2.7.8.2). Catalysed by choline/ethanolamine phosphotransferase: DAPPUDRAFT_60250.
  2-Acetyl-1-alkyl-sn-glycero-3-phosphocholine => 1-Organyl-2-lyso-sn-glycero-3-phosphocholine. 2-Acetyl-1-alkyl-sn-glycero-3-phosphocholine + H2O <=> 1-Organyl-2-lyso-sn-glycero-3-phosphocholine + Acetate (R04452, EC 3.1.1.47). Catalysed by platelet-activating factor acetylhydrolase: DAPPUDRAFT_208600, DAPPUDRAFT_237194, DAPPUDRAFT_313490; platelet-activating factor acetylhydrolase IB subunit alpha: DAPPUDRAFT_209823; platelet-activating factor acetylhydrolase IB subunit beta/gamma: DAPPUDRAFT_59365.
  1-Organyl-2-lyso-sn-glycero-3-phosphocholine => 2-Acetyl-1-alkyl-sn-glycero-3-phosphocholine. Acetyl-CoA + 1-Organyl-2-lyso-sn-glycero-3-phosphocholine <=> CoA + 2-Acetyl-1-alkyl-sn-glycero-3-phosphocholine (R03437, EC 2.3.1.67). Catalysed by lysophosphatidylcholine acyltransferase / lyso-PAF acetyltransferase: DAPPUDRAFT_310604.
  1-Organyl-2-lyso-sn-glycero-3-phosphocholine => 1-Radyl-2-acyl-sn-glycero-3-phosphocholine. Acyl-CoA + 1-Organyl-2-lyso-sn-glycero-3-phosphocholine <=> CoA + 1-Radyl-2-acyl-sn-glycero-3-phosphocholine (R03438, EC 2.3.1.23). Catalysed by lysophosphatidylcholine acyltransferase / lyso-PAF acetyltransferase: DAPPUDRAFT_310604.
  1-Radyl-2-acyl-sn-glycero-3-phosphocholine => 1-Organyl-2-lyso-sn-glycero-3-phosphocholine. 1-Radyl-2-acyl-sn-glycero-3-phosphocholine + H2O <=> 1-Organyl-2-lyso-sn-glycero-3-phosphocholine + Carboxylate (R07387, EC 3.1.1.4). Catalysed by secretory phospholipase A2: DAPPUDRAFT_225232, DAPPUDRAFT_301339, PLA2G2A, DAPPUDRAFT_312219, DAPPUDRAFT_54121, PLA2, PLA2G12B, PLA2G12A, DAPPUDRAFT_99965.
  2-Acyl-1-alkyl-sn-glycero-3-phosphate => 1-Alkyl-2-acylglycerol. 2-Acyl-1-alkyl-sn-glycero-3-phosphate + H2O <=> 1-Alkyl-2-acylglycerol + Orthophosphate (R04162, EC 3.1.3.4). Catalysed by phospholipid phosphatase: DAPPUDRAFT_197078, DAPPUDRAFT_301105, DAPPUDRAFT_319295, DAPPUDRAFT_319296, DAPPUDRAFT_319297.
  1-Alkyl-2-acylglycerol => 1-Alkyl-2-acylglycerophosphoethanolamine. CDP-ethanolamine + 1-Alkyl-2-acylglycerol <=> CMP + 1-Alkyl-2-acylglycerophosphoethanolamine (R06364, EC 2.7.8.1). Catalysed by ethanolaminephosphotransferase: DAPPUDRAFT_301943; choline/ethanolamine phosphotransferase: DAPPUDRAFT_60250.
  1-Alkyl-2-acylglycerophosphoethanolamine => O-1-Alk-1-enyl-2-acyl-sn-glycero-3-phosphoethanolamine. 1-Alkyl-2-acylglycerophosphoethanolamine + 2 Ferrocytochrome b5 + Oxygen + 2 H+ <=> O-1-Alk-1-enyl-2-acyl-sn-glycero-3-phosphoethanolamine + 2 Ferricytochrome b5 + 2 H2O (R04571, EC 1.14.19.77). Catalysed by plasmanylethanolamine desaturase: DAPPUDRAFT_218891.
  1-Alkyl-2-acylglycerol => 1-Radyl-2-acyl-sn-glycero-3-phosphocholine. 1-Alkyl-2-acylglycerol + CDP-choline <=> 1-Radyl-2-acyl-sn-glycero-3-phosphocholine + CMP (R07389, EC 2.7.8.2). Catalysed by choline/ethanolamine phosphotransferase: DAPPUDRAFT_60250.

Other genes on the map
  [EC:3.1.4.39]

Modules complete in this genome
  Sulfoglycolipids biosynthesis, ceramide/1-alkyl-2-acylglycerol => sulfatide/seminolipid (M00067)
